DUMP biosynthesis in Hydrogenobacter hydrogenophilus

Class: Pyrimidine metabolism. Proteins placed by automatic annotation (unreviewed entries).

Sub-pathway: dUMP from dCTP
Step 1 of 1: dCTP deaminase (dUMP-forming) (EC 3.5.4.30). Genes: dcd (SAMN06265353_0587, A0A285NYP5)
  dCTP + 2 H2O = dUMP + NH4(+) + diphosphate [RHEA:19205]

Sub-pathway: dUMP from dCTP (dUTP route)
Step 2 of 2: dUTP diphosphatase (EC 3.6.1.23). Genes: dut (SAMN06265353_0473, A0A285NRQ0)
  dUTP + H2O = dUMP + diphosphate + H(+) [RHEA:10248]
